A KEGG organism pathway
Organism: Tessaracoccus flavescens (Prokaryotes > Bacteria > Actinomycetota > Tessaracoccus)
The steps and any description are KEGG's general ones. This genome's genes are matched to them by orthology.

## Reaction sequence 1
1) D-Fructose 6-phosphate <=> D-Mannose 6-phosphate. D-Mannose 6-phosphate <=> D-Fructose 6-phosphate (R00772, EC 5.3.1.8). Catalysed by mannose-6-phosphate isomerase: BW733_11210.
2) D-Mannose 6-phosphate <=> D-Mannose 1-phosphate (R01818, EC 5.4.2.8). Catalysed by phosphomannomutase: BW733_13400, manB (BW733_13570).
3) D-Mannose 1-phosphate => GDP-mannose. GTP + D-Mannose 1-phosphate <=> Diphosphate + GDP-mannose (R00885, EC 2.7.7.13). Catalysed by mannose-1-phosphate guanylyltransferase: BW733_13535.

## Further reactions
  D-Fructose => D-Fructose 6-phosphate. ATP + D-Fructose <=> ADP + D-Fructose 6-phosphate (R00760, EC 2.7.1.4). Catalysed by fructokinase: BW733_00700.
  D-Fructose 6-phosphate => D-Fructose 1,6-bisphosphate. ATP + D-Fructose 6-phosphate <=> ADP + D-Fructose 1,6-bisphosphate (R00756, EC 2.7.1.11). Catalysed by 6-phosphofructokinase 1: BW733_00195; ATP-dependent phosphofructokinase / diphosphate-dependent phosphofructokinase: BW733_10255.
  D-Fructose 6-phosphate <=> D-Fructose 1,6-bisphosphate. Diphosphate + D-Fructose 6-phosphate <=> Orthophosphate + D-Fructose 1,6-bisphosphate (R00764, EC 2.7.1.90). Catalysed by diphosphate-dependent phosphofructokinase: BW733_17110; ATP-dependent phosphofructokinase / diphosphate-dependent phosphofructokinase: BW733_10255.
  D-Fructose 1,6-bisphosphate <=> D-Glyceraldehyde 3-phosphate. D-Fructose 1,6-bisphosphate <=> Glycerone phosphate + D-Glyceraldehyde 3-phosphate (R01068, EC 4.1.2.13). Catalysed by fructose-bisphosphate aldolase, class II: BW733_10535.
  D-Glyceraldehyde 3-phosphate <=> Glycerone phosphate (R01015, EC 5.3.1.1). Catalysed by triosephosphate isomerase (TIM): BW733_01900.
  D-Fructose 1-phosphate <=> Glycerone phosphate + D-Glyceraldehyde (R02568, EC 4.1.2.13). Catalysed by fructose-bisphosphate aldolase, class II: BW733_10535.
  D-Fructose 1-phosphate => D-Fructose 1,6-bisphosphate. ATP + D-Fructose 1-phosphate <=> ADP + D-Fructose 1,6-bisphosphate (R13203, EC 2.7.1.56). Catalysed by 1-phosphofructokinase: BW733_07135.
  Fructan => D-Fructose. Fructan(n+1) + H2O <=> D-Fructose + Fructan(n) (R00879, EC 3.2.1.80). Catalysed by fructan beta-fructosidase: BW733_16705.
  L-Rhamnose <=> L-Rhamnulose (R02437, EC 5.3.1.14). Catalysed by L-rhamnose isomerase / sugar isomerase: BW733_11795.
  L-Rhamnulose => L-Rhamnulose 1-phosphate. ATP + L-Rhamnulose <=> ADP + L-Rhamnulose 1-phosphate (R03014, EC 2.7.1.5). Catalysed by rhamnulokinase: BW733_03825, BW733_11770, BW733_10780.
  D-Sorbitol <=> D-Fructose. D-Sorbitol + NAD+ <=> D-Fructose + NADH + H+ (R00875, EC 1.1.1.14). Catalysed by L-iditol 2-dehydrogenase: BW733_15095.
  alpha-D-Glucose <=> D-Fructose (R00878, EC 5.3.1.5). Catalysed by xylose isomerase: BW733_08405.
  Sorbitol 6-phosphate <=> Sorbose 1-phosphate. Sorbitol 6-phosphate + NADP+ <=> Sorbose 1-phosphate + NADPH + H+ (R03234, EC 1.1.1.-). Catalysed by L-sorbose 1-phosphate reductase: BW733_06630.
  Sorbitol 6-phosphate <=> D-Fructose 6-phosphate. Sorbitol 6-phosphate + NAD+ <=> D-Fructose 6-phosphate + NADH + H+ (R07133, EC 1.1.1.140). Catalysed by sorbitol-6-phosphate 2-dehydrogenase: BW733_10905.
  L-Fucose <=> L-Fuculose (R03163, EC 5.3.1.25, 5.3.1.3). Catalysed by L-fucose/D-arabinose isomerase: BW733_10775.
  D-Allose 6-phosphate <=> D-Allulose 6-phosphate (R09030, EC 5.3.1.6). Catalysed by ribose 5-phosphate isomerase B: BW733_14100, BW733_16150, BW733_16530.
  D-Mannitol 1-phosphate <=> D-Fructose 6-phosphate. D-Mannitol 1-phosphate + NAD+ <=> D-Fructose 6-phosphate + NADH + H+ (R00758, EC 1.1.1.17). Catalysed by mannitol-1-phosphate 5-dehydrogenase: BW733_01285.
  D-Mannitol 1-phosphate <=> Mannitol. D-Mannitol 1-phosphate + H2O <=> Mannitol + Orthophosphate (R02167, EC 3.1.3.22). Catalysed by mannitol-1-/sugar-/sorbitol-6-phosphatase: BW733_09755, BW733_09930.
  Mannitol => D-Mannitol 1-phosphate. Protein N(pi)-phospho-L-histidine + Mannitol <=> Protein histidine + D-Mannitol 1-phosphate (R02704, EC 2.7.1.197). Catalysed by mannitol PTS system EIICBA or EIICB component: BW733_15090, BW733_15085.

## Compounds on the reference map, across all species
D-Fructose 6-phosphate; D-Fructose; GDP-mannose; Glycerone phosphate; D-Glyceraldehyde 3-phosphate; D-Mannose; (S)-Lactate; L-Sorbose; alpha-D-Glucose; D-Mannose 6-phosphate; GDP-L-fucose; D-Fructose 1,6-bisphosphate; Mannitol; (S)-Lactaldehyde; Mannan; L-Rhamnose; D-Glyceraldehyde; D-Mannose 1-phosphate; D-Mannitol 1-phosphate; beta-D-Fructose 2,6-bisphosphate; D-Sorbitol; L-Rhamnulose; GDP-D-mannuronate; L-Fucose; D-Fructose 1-phosphate; Sorbitol 6-phosphate; L-Fuculose 1-phosphate; L-Rhamnulose 1-phosphate; GDP-4-dehydro-6-deoxy-D-mannose; Fructan; D-Allose; L-Fuconate; L-Fuculose; (Alginate)n; L-Rhamnonate; L-Rhamnofuranose; 1,4-beta-D-Mannan; Sorbose 1-phosphate; D-Allose 6-phosphate; GDP-6-deoxy-D-talose; L-Fucose 1-phosphate; L-Rhamnono-1,4-lactone; GDP-6-deoxy-D-mannose; beta-D-Fructose 2-phosphate; 2-Dehydro-3-deoxy-L-fuconate; 2-Dehydro-3-deoxy-L-rhamnonate; (beta-D-Mannuronate)n; Oligouronide with 4-deoxy-alpha-L-erythro-hex-4-enopyranuronosyl group; ADP-mannose; 2-(alpha-D-Mannosyl)-3-phosphoglycerate; 2-O-(alpha-D-Mannosyl)-D-glycerate; L-Fucono-1,5-lactone; D-Allulose 6-phosphate; 2,4-Diketo-3-deoxy-L-fuconate; beta-L-Fucopyranose

Name of this pathway: Fructose and mannose metabolism - Tessaracoccus flavescens
KEGG pathway tfa00051
Class: Metabolism > Carbohydrate metabolism

## Modules complete in this genome
  GDP-Man biosynthesis, Fru-6P => GDP-Man (M01000)

## Related pathways
  Glycolysis / Gluconeogenesis; Galactose metabolism; Ascorbate and aldarate metabolism; Amino sugar and nucleotide sugar metabolism; Pyruvate metabolism
